A KEGG organism pathway
Organism: Halorussus gelatinilyticus (Prokaryotes > Archaea > Methanobacteriota > Halorussus)
Genes are placed on KEGG's reference pathway by orthology. The organism may not use every step.

## Reaction sequence 1
Step 1: 5-Phospho-alpha-D-ribose 1-diphosphate <=> 1-(5-Phospho-D-ribosyl)-ATP. 1-(5-Phospho-D-ribosyl)-ATP + Diphosphate <=> ATP + 5-Phospho-alpha-D-ribose 1-diphosphate (R01071, EC 2.4.2.17). Catalysed by ATP phosphoribosyltransferase: hisG (M0R88_05025).
Step 2: 1-(5-Phospho-D-ribosyl)-ATP => Phosphoribosyl-AMP. 1-(5-Phospho-D-ribosyl)-ATP + H2O <=> Phosphoribosyl-AMP + Diphosphate (R04035, EC 3.6.1.31). Catalysed by phosphoribosyl-ATP pyrophosphohydrolase: hisE (M0R88_09885).
Step 3: Phosphoribosyl-AMP => 5-(5-Phospho-D-ribosylaminoformimino)-1-(5-phosphoribosyl)-imidazole-4-carboxamide. Phosphoribosyl-AMP + H2O <=> 5-(5-Phospho-D-ribosylaminoformimino)-1-(5-phosphoribosyl)-imidazole-4-carboxamide (R04037, EC 3.5.4.19). Catalysed by phosphoribosyl-AMP cyclohydrolase: hisI (M0R88_07750), hisI (M0R88_15590).
Step 4: 5-(5-Phospho-D-ribosylaminoformimino)-1-(5-phosphoribosyl)-imidazole-4-carboxamide <=> N-(5'-Phospho-D-1'-ribulosylformimino)-5-amino-1-(5''-phospho-D-ribosyl)-4-imidazolecarboxamide (R04640, EC 5.3.1.16). Catalysed by phosphoribosylformimino-5-aminoimidazole carboxamide ribotide isomerase: hisA (M0R88_07795).
Step 5: N-(5'-Phospho-D-1'-ribulosylformimino)-5-amino-1-(5''-phospho-D-ribosyl)-4-imidazolecarboxamide => D-erythro-1-(Imidazol-4-yl)glycerol 3-phosphate. N-(5'-Phospho-D-1'-ribulosylformimino)-5-amino-1-(5''-phospho-D-ribosyl)-4-imidazolecarboxamide + L-Glutamine <=> D-erythro-1-(Imidazol-4-yl)glycerol 3-phosphate + 1-(5'-Phosphoribosyl)-5-amino-4-imidazolecarboxamide + L-Glutamate (R04558, EC 4.3.2.10). Catalysed by imidazole glycerol-phosphate synthase subunit HisF: hisF (M0R88_15055); imidazole glycerol-phosphate synthase subunit HisH: hisH (M0R88_00995), hisH (M0R88_05160).
Step 6: D-erythro-1-(Imidazol-4-yl)glycerol 3-phosphate => 3-(Imidazol-4-yl)-2-oxopropyl phosphate. D-erythro-1-(Imidazol-4-yl)glycerol 3-phosphate <=> 3-(Imidazol-4-yl)-2-oxopropyl phosphate + H2O (R03457, EC 4.2.1.19). Catalysed by imidazoleglycerol-phosphate dehydratase: hisB (M0R88_07785).
Step 7: 3-(Imidazol-4-yl)-2-oxopropyl phosphate <=> L-Histidinol phosphate. L-Histidinol phosphate + 2-Oxoglutarate <=> 3-(Imidazol-4-yl)-2-oxopropyl phosphate + L-Glutamate (R03243, EC 2.6.1.9). Catalysed by histidinol-phosphate aminotransferase: hisC (M0R88_16290).
Step 8: L-Histidinol phosphate => L-Histidinol. L-Histidinol phosphate + H2O <=> L-Histidinol + Orthophosphate (R03013, EC 3.1.3.15). Catalysed by histidinol-phosphatase (PHP family): M0R88_00620.
Step 9: L-Histidinol => L-Histidinal. L-Histidinol + NAD+ <=> L-Histidinal + NADH + H+ (R03012, EC 1.1.1.23). Catalysed by histidinol dehydrogenase: hisD (M0R88_17870).
Step 10: L-Histidinal => L-Histidine. L-Histidinal + H2O + NAD+ <=> L-Histidine + NADH + H+ (R01163, EC 1.1.1.23). Catalysed by histidinol dehydrogenase: hisD.

## Reaction sequence 2 (genes listed for only part of it)
Step 1: L-Histidine => Urocanate. L-Histidine <=> Urocanate + Ammonia (R01168, EC 4.3.1.3). Catalysed by histidine ammonia-lyase: hutH (M0R88_07545).
Step 2: Urocanate => 4-Imidazolone-5-propanoate. 4-Imidazolone-5-propanoate <=> Urocanate + H2O (R02914, EC 4.2.1.49). Catalysed by urocanate hydratase: hutU (M0R88_07560).
Step 3: 4-Imidazolone-5-propanoate => N-Formimino-L-glutamate. 4-Imidazolone-5-propanoate + H2O <=> N-Formimino-L-glutamate (R02288, EC 3.5.2.7). Catalysed by imidazolonepropionase: hutI (M0R88_07550).
Step 4: N-Formimino-L-glutamate => N-Formyl-L-glutamate. Reaction R02286. No gene is listed for this step.
Step 5: N-Formyl-L-glutamate => L-Glutamate. Reaction R00525. No gene is listed for this step.
Alternative to steps 4-5: N-Formimino-L-glutamate => L-Glutamate. N-Formimino-L-glutamate + H2O <=> L-Glutamate + Formamide (R02285, EC 3.5.3.8). Catalysed by formiminoglutamase: hutG (M0R88_07555).

## Further reactions
Imidazole-4-acetaldehyde => Imidazole-4-acetate. Imidazole-4-acetaldehyde + NAD+ + H2O <=> Imidazole-4-acetate + NADH + H+ (R04065, EC 1.2.1.3). Catalysed by aldehyde dehydrogenase (NAD+): M0R88_00435, M0R88_07970, M0R88_16980.

This pathway is Histidine metabolism - Halorussus gelatinilyticus.
KEGG pathway haxz00340
Class: Metabolism > Amino acid metabolism

## Modules complete in this genome
Histidine biosynthesis, PRPP => histidine (M00026)
Histidine degradation, histidine => N-formiminoglutamate => glutamate (M00045)
